A KEGG organism pathway
Organism: Vibrio crassostreae (Prokaryotes > Bacteria > other Gammaproteobacteria > Vibrio)
Derived from the reference map by orthology, which does not show that the pathway is active here.

[Reactions]
* L-Leucine <=> 4-Methyl-2-oxopentanoate. L-Leucine + 2-Oxoglutarate <=> 4-Methyl-2-oxopentanoate + L-Glutamate (R01090, EC 2.6.1.42). Catalysed by branched-chain amino acid aminotransferase: IS519_10340.
* Enzyme N6-(dihydrolipoyl)lysine => Enzyme N6-(lipoyl)lysine. Enzyme N6-(dihydrolipoyl)lysine + NAD+ <=> Enzyme N6-(lipoyl)lysine + NADH + H+ (R07618, EC 1.8.1.4). Catalysed by dihydrolipoyl dehydrogenase: IS519_11750, lpdA (IS519_13295).
* 2-Methylbut-2-enoyl-CoA => (2S,3S)-3-Hydroxy-2-methylbutanoyl-CoA. (2S,3S)-3-Hydroxy-2-methylbutanoyl-CoA <=> 2-Methylbut-2-enoyl-CoA + H2O (R04204, EC 4.2.1.17). Catalysed by 3-hydroxyacyl-CoA dehydrogenase / enoyl-CoA hydratase / 3-hydroxybutyryl-CoA epimerase: fadJ (IS519_05955); 3-hydroxyacyl-CoA dehydrogenase / enoyl-CoA hydratase / 3-hydroxybutyryl-CoA epimerase / enoyl-CoA isomerase: fadB (IS519_20115), fadB (IS519_10565).
* (2S,3S)-3-Hydroxy-2-methylbutanoyl-CoA <=> 2-Methylacetoacetyl-CoA. (2S,3S)-3-Hydroxy-2-methylbutanoyl-CoA + NAD+ <=> 2-Methylacetoacetyl-CoA + NADH + H+ (R04203, EC 1.1.1.35). Catalysed by 3-hydroxyacyl-CoA dehydrogenase / enoyl-CoA hydratase / 3-hydroxybutyryl-CoA epimerase: fadJ; 3-hydroxyacyl-CoA dehydrogenase / enoyl-CoA hydratase / 3-hydroxybutyryl-CoA epimerase / enoyl-CoA isomerase: fadB.
* 2-Methylacetoacetyl-CoA => Propanoyl-CoA + Acetyl-CoA. Propanoyl-CoA + Acetyl-CoA <=> CoA + 2-Methylacetoacetyl-CoA (R00927, EC 2.3.1.16). Catalysed by acetyl-CoA acyltransferase: fadA (IS519_20120), fadI (IS519_05960), fadA (IS519_10560).
* Acetyl-CoA <=> Acetoacetyl-CoA. 2 Acetyl-CoA <=> CoA + Acetoacetyl-CoA (R00238, EC 2.3.1.16, 2.3.1.9). Catalysed by acetyl-CoA C-acetyltransferase: IS519_20550; acetyl-CoA acyltransferase: fadA, fadI.
* 2-Methylprop-2-enoyl-CoA => (S)-3-Hydroxyisobutyryl-CoA. 2-Methylprop-2-enoyl-CoA + H2O <=> (S)-3-Hydroxyisobutyryl-CoA (R04224, EC 4.2.1.17). Catalysed by 3-hydroxyacyl-CoA dehydrogenase / enoyl-CoA hydratase / 3-hydroxybutyryl-CoA epimerase: fadJ; 3-hydroxyacyl-CoA dehydrogenase / enoyl-CoA hydratase / 3-hydroxybutyryl-CoA epimerase / enoyl-CoA isomerase: fadB.
* (S)-3-Hydroxyisobutyrate <=> (S)-Methylmalonate semialdehyde. (S)-3-Hydroxyisobutyrate + NAD+ <=> (S)-Methylmalonate semialdehyde + NADH + H+ (R05066, EC 1.1.1.31). Catalysed by 3-hydroxyisobutyrate dehydrogenase: IS519_17480.
* 3-Methylcrotonyl-CoA <=> 3-Hydroxyisovaleryl-CoA. 3-Hydroxyisovaleryl-CoA <=> 3-Methylcrotonyl-CoA + H2O (R04137, EC 4.2.1.17). Catalysed by 3-hydroxyacyl-CoA dehydrogenase / enoyl-CoA hydratase / 3-hydroxybutyryl-CoA epimerase: fadJ; 3-hydroxyacyl-CoA dehydrogenase / enoyl-CoA hydratase / 3-hydroxybutyryl-CoA epimerase / enoyl-CoA isomerase: fadB.
* Acetoacetate => Acetoacetyl-CoA. ATP + Acetoacetate + CoA <=> AMP + Diphosphate + Acetoacetyl-CoA (R01357, EC 6.2.1.16). Catalysed by acetoacetyl-CoA synthetase: IS519_17445.
* L-Valine <=> 3-Methyl-2-oxobutanoic acid. L-Valine + 2-Oxoglutarate <=> 3-Methyl-2-oxobutanoic acid + L-Glutamate (R01214, EC 2.6.1.42). Catalysed by branched-chain amino acid aminotransferase: IS519_10340.
* L-Isoleucine <=> (S)-3-Methyl-2-oxopentanoic acid. L-Isoleucine + 2-Oxoglutarate <=> (S)-3-Methyl-2-oxopentanoic acid + L-Glutamate (R02199, EC 2.6.1.42). Catalysed by branched-chain amino acid aminotransferase: IS519_10340.

This pathway is Valine, leucine and isoleucine degradation - Vibrio crassostreae.
KEGG pathway vcra00280
Class: Metabolism > Amino acid metabolism
